Protein translocation > nucleus > nucleocytoplasmic transport > cargo receptor activities > transport karyopherin (XPO5)
Solanum lycopersicum, MapMan bin assignment (PLAZA 5.0)

Identifier: 23.5.1.2.13
Parent bin: Protein translocation > nucleus > nucleocytoplasmic transport > cargo receptor activities

Genes assigned to this bin (1):
- LOC101250741 (protein HASTY 1)
